Lipoprotein biosynthesis (signal peptide cleavage) in Laribacter hongkongensis HLHK9

Class: Protein modification. Proteins placed by automatic annotation (unreviewed entries).

Other members. Genes: lspA (LHK_00615, C1DCX3)
